MapMan bin: Cell cycle organisation > DNA replication > elongation > DNA polymerase delta complex > component POLD2
Species: Amborella trichopoda
Database: MapMan bin assignment (PLAZA 5.0)
Identifier: 13.2.3.2.2
Parent bin: Cell cycle organisation > DNA replication > elongation > DNA polymerase delta complex

Genes assigned to this bin (1):
- ATR0807G137
